Organism: Homo sapiens
Evidence: text mining, prediction, high-throughput screens or automatic expansion of pathway diagrams; not curated as such by hand

Text-mined or predicted regulation:
1. PRKCB (Protein kinase C beta type) acts on [this gene product] [NetworKIN; PMID 17570479]
2. E2F4 (Transcription factor E2F4) regulates transcription of [this gene product] [HTRIdb, PAZAR, DoRothEA confidence D; PMID 17531812]
3. TP53 (Cellular tumor antigen p53) induces transcription of [this gene product] [ARACNe-GTEx, ExTRI, PAZAR, DoRothEA confidence D; PMID 21079653]
4. Transcription factors without a cited paper, each regulates transcription of [this gene product]: BATF, BCL11A, EBF1, IRF4, NFKB1, PAX5 [ENCODE-distal]; CEBPA, EGR1, ETS1, FOS, FOXA1, GATA2, GATA3, HNF4A, MITF, SOX2, STAT1, TAL1, TFAP2C [PAZAR, DoRothEA confidence D]; CTCF [ENCODE-proximal, PAZAR, DoRothEA confidence D]; GRHL2 [ARACNe-GTEx, ReMap, DoRothEA confidence C]; SPI1 [ENCODE-distal, PAZAR, DoRothEA confidence D]
5. Phosphorylation at Thr484 by PRKCD [PhosphoNetworks]
6. Phosphorylation at Thr505 by [this gene product] [RLIMS-P; PMID 23082153]; PRKCB [KEA; PMID 17570479]

Target: LIMK2
Identifier: P53671
Protein name: LIM domain kinase 2